UMP biosynthesis via de novo pathway in Bacteroides intestinalis

Class: Pyrimidine metabolism. Proteins placed by automatic annotation (unreviewed entries).

Sub-pathway: (S)-dihydroorotate from bicarbonate
Step 1 of 3: carbamoyl-phosphate synthase (glutamine-hydrolyzing) (EC 6.3.5.5); glutaminase (EC 3.5.1.2). Genes: carA (EAJ06_12065, A0A4Q5HFH6)
  hydrogencarbonate + L-glutamine + 2 ATP + H2O = carbamoyl phosphate + L-glutamate + 2 ADP + phosphate + 2 H(+) [RHEA:18633]
  L-glutamine + H2O = L-glutamate + NH4(+) [RHEA:15889]
Step 2 of 3: aspartate carbamoyltransferase (EC 2.1.3.2). Genes: pyrB (EAJ06_21175, A0A139LII5)
  carbamoyl phosphate + L-aspartate = N-carbamoyl-L-aspartate + phosphate + H(+) [RHEA:20013]

Sub-pathway: orotate from (S)-dihydroorotate (NAD(+) route)
Step 1 of 1: dihydroorotate dehydrogenase (NAD(+)) (EC 1.3.1.14). Genes: pyrD (EAJ06_21845, A0A3E4L117)
  (S)-dihydroorotate + NAD(+) = orotate + NADH + H(+) [RHEA:13513]
  (S)-dihydroorotate + A = orotate + AH2 [RHEA:18073]

Sub-pathway: UMP from orotate
Step 1 of 2: orotate phosphoribosyltransferase (EC 2.4.2.10). Genes: pyrE (EAJ06_03695, A0A3E4IM05)
  orotidine 5'-phosphate + diphosphate = orotate + 5-phospho-alpha-D-ribose 1-diphosphate [RHEA:10380]
Step 2 of 2: orotidine-5'-phosphate decarboxylase (EC 4.1.1.23). Genes: pyrF (EAJ06_20425, A0A412PAD8)
  orotidine 5'-phosphate + H(+) = UMP + CO2 [RHEA:11596]

Not placed at a step:
Member: dihydrouracil dehydrogenase (NAD(+)) (EC 1.3.1.1). Genes: EAJ06_13010 (A0A4Q5HCL7)
  5,6-dihydrouracil + NAD(+) = uracil + NADH + H(+) [RHEA:20189]
  5,6-dihydrothymine + NAD(+) = thymine + NADH + H(+) [RHEA:28791]
Other members. Genes: pyrK (EAJ06_21840, A0A3E4L1D5)
